# Protein translocation > mitochondrion > outer mitochondrion membrane SAM insertion system > component SAM/Tob55

Organism: Oryza sativa Japonica Group
Source: MapMan bin assignment (MapMan store resource 541)

Genes assigned to this bin (3):
- LOC4351261 (uncharacterized LOC4351261)
- LOC4339073 (uncharacterized LOC4339073)
- LOC4349555 (uncharacterized LOC4349555)

Identifier: 23.2.3.1
Parent bin: Protein translocation > mitochondrion > outer mitochondrion membrane SAM insertion system
